# ADAM15
Organism: Macaca mulatta

Receptors in cell-cell communication lists:
- ITGA5: listed by ConnectomeDB2025; inferred from the human pair; PMID 9914169
- ITGA9: listed by ConnectomeDB2025; inferred from the human pair; PMID 10944520
- ITGAV: listed by ConnectomeDB2025; inferred from the human pair; PMID 9516430, 9914169
- ITGB1: listed by ConnectomeDB2025; inferred from the human pair; PMID 10944520, 9914169
- ITGB3: listed by ConnectomeDB2025; inferred from the human pair; PMID 9516430, 9914169